Organism: Apteryx mantelli. Proteins placed by automatic annotation (unreviewed entries).

Sub-pathway: (S)-lactate from pyruvate
Step 1 of 1: L-lactate dehydrogenase (EC 1.1.1.27). Genes: LOC106497061 (A0A8B7JQG9)
  (S)-lactate + NAD(+) = pyruvate + NADH + H(+) [RHEA:23444]

Pathway: pyruvate fermentation to lactate (fermentation) in Apteryx mantelli.
